Aminoacyl-tRNA biosynthesis - Scedosporium apiospermum
KEGG pathway sapo00970
Organism: Scedosporium apiospermum (Eukaryotes > Fungi > Ascomycetes > Sordariomycetes)
The steps and any description are KEGG's general ones. This genome's genes are matched to them by orthology.
Class: Genetic Information Processing > Translation

## Reactions
* L-Tyrosine => L-Tyrosyl-tRNA(Tyr). ATP + L-Tyrosine + tRNA(Tyr) <=> AMP + Diphosphate + L-Tyrosyl-tRNA(Tyr) (R02918, EC 6.1.1.1). Catalysed by tyrosyl-tRNA synthetase: SAPIO_CDS0075, SAPIO_CDS1567, SAPIO_CDS5560.
* L-Alanine => L-Alanyl-tRNA. ATP + L-Alanine + tRNA(Ala) <=> AMP + Diphosphate + L-Alanyl-tRNA (R03038, EC 6.1.1.7). Catalysed by alanyl-tRNA synthetase: SAPIO_CDS7662.
* L-Arginine => L-Arginyl-tRNA(Arg). ATP + L-Arginine + tRNA(Arg) <=> AMP + Diphosphate + L-Arginyl-tRNA(Arg) (R03646, EC 6.1.1.19). Catalysed by arginyl-tRNA synthetase: SAPIO_CDS1724, SAPIO_CDS2771, SAPIO_CDS7070.
* L-Asparagine => L-Asparaginyl-tRNA(Asn). ATP + L-Asparagine + tRNA(Asn) <=> AMP + Diphosphate + L-Asparaginyl-tRNA(Asn) (R03648, EC 6.1.1.22). Catalysed by asparaginyl-tRNA synthetase: SAPIO_CDS3824, SAPIO_CDS5907.
* L-Asparaginyl-tRNA(Asn) => L-Aspartyl-tRNA(Asn). L-Asparaginyl-tRNA(Asn) + L-Glutamate + Orthophosphate + ADP <=> L-Aspartyl-tRNA(Asn) + L-Glutamine + ATP + H2O (R04212, EC 6.3.5.6). Catalysed by aspartyl-tRNA(Asn)/glutamyl-tRNA(Gln) amidotransferase subunit A: SAPIO_CDS10107.
* L-Cysteine => L-Cysteinyl-tRNA(Cys). ATP + L-Cysteine + tRNA(Cys) <=> AMP + Diphosphate + L-Cysteinyl-tRNA(Cys) (R03650, EC 6.1.1.16). Catalysed by cysteinyl-tRNA synthetase: SAPIO_CDS1854, SAPIO_CDS9715.
* L-Glutamine => Glutaminyl-tRNA. ATP + L-Glutamine + tRNA(Gln) <=> AMP + Diphosphate + Glutaminyl-tRNA (R03652, EC 6.1.1.18). Catalysed by glutaminyl-tRNA synthetase: SAPIO_CDS1382, SAPIO_CDS1757.
* Glutaminyl-tRNA => L-Glutamyl-tRNA(Gln). Glutaminyl-tRNA + L-Glutamate + Orthophosphate + ADP <=> L-Glutamyl-tRNA(Gln) + L-Glutamine + ATP + H2O (R03905, EC 6.3.5.7). Catalysed by aspartyl-tRNA(Asn)/glutamyl-tRNA(Gln) amidotransferase subunit A: SAPIO_CDS10107.
* Glycine => Glycyl-tRNA(Gly). ATP + Glycine + tRNA(Gly) <=> AMP + Diphosphate + Glycyl-tRNA(Gly) (R03654, EC 6.1.1.14). Catalysed by glycyl-tRNA synthetase: SAPIO_CDS1014, SAPIO_CDS5340.
* L-Histidine => L-Histidyl-tRNA(His). ATP + L-Histidine + tRNA(His) <=> AMP + Diphosphate + L-Histidyl-tRNA(His) (R03655, EC 6.1.1.21). Catalysed by histidyl-tRNA synthetase: SAPIO_CDS3631.
* L-Isoleucine => L-Isoleucyl-tRNA(Ile). ATP + L-Isoleucine + tRNA(Ile) <=> AMP + Diphosphate + L-Isoleucyl-tRNA(Ile) (R03656, EC 6.1.1.5). Catalysed by isoleucyl-tRNA synthetase: SAPIO_CDS1332, SAPIO_CDS4568.
* L-Leucine => L-Leucyl-tRNA. ATP + L-Leucine + tRNA(Leu) <=> AMP + Diphosphate + L-Leucyl-tRNA (R03657, EC 6.1.1.4). Catalysed by leucyl-tRNA synthetase: SAPIO_CDS0934, SAPIO_CDS9612.
* L-Lysine => L-Lysyl-tRNA. ATP + L-Lysine + tRNA(Lys) <=> AMP + Diphosphate + L-Lysyl-tRNA (R03658, EC 6.1.1.6). Catalysed by lysyl-tRNA synthetase, class II: SAPIO_CDS1435, SAPIO_CDS8175.
* L-Methionine => L-Methionyl-tRNA. ATP + L-Methionine + tRNA(Met) <=> AMP + Diphosphate + L-Methionyl-tRNA (R03659, EC 6.1.1.10). Catalysed by methionyl-tRNA synthetase: SAPIO_CDS5545, SAPIO_CDS9516.
* L-Methionyl-tRNA + 10-Formyltetrahydrofolate <=> Tetrahydrofolate + N-Formylmethionyl-tRNA (R03940, EC 2.1.2.9). Catalysed by methionyl-tRNA formyltransferase: SAPIO_CDS2589.
* L-Phenylalanine => L-Phenylalanyl-tRNA(Phe). ATP + L-Phenylalanine + tRNA(Phe) <=> AMP + Diphosphate + L-Phenylalanyl-tRNA(Phe) (R03660, EC 6.1.1.20). Catalysed by phenylalanyl-tRNA synthetase alpha chain: SAPIO_CDS1061, SAPIO_CDS3400; phenylalanyl-tRNA synthetase beta chain: SAPIO_CDS5919.
* L-Proline => L-Prolyl-tRNA(Pro). ATP + L-Proline + tRNA(Pro) <=> AMP + Diphosphate + L-Prolyl-tRNA(Pro) (R03661, EC 6.1.1.15). Catalysed by prolyl-tRNA synthetase: SAPIO_CDS7532.
* L-Serine => L-Seryl-tRNA(Ser). ATP + L-Serine + tRNA(Ser) <=> AMP + Diphosphate + L-Seryl-tRNA(Ser) (R03662, EC 6.1.1.11). Catalysed by seryl-tRNA synthetase: SAPIO_CDS8743.
* L-Threonine => L-Threonyl-tRNA(Thr). ATP + L-Threonine + tRNA(Thr) <=> AMP + Diphosphate + L-Threonyl-tRNA(Thr) (R03663, EC 6.1.1.3). Catalysed by threonyl-tRNA synthetase: SAPIO_CDS4509.
* L-Tryptophan => L-Tryptophanyl-tRNA(Trp). ATP + L-Tryptophan + tRNA(Trp) <=> AMP + Diphosphate + L-Tryptophanyl-tRNA(Trp) (R03664, EC 6.1.1.2). Catalysed by tryptophanyl-tRNA synthetase: SAPIO_CDS0524, SAPIO_CDS3022.
* L-Valine => L-Valyl-tRNA(Val). ATP + L-Valine + tRNA(Val) <=> AMP + Diphosphate + L-Valyl-tRNA(Val) (R03665, EC 6.1.1.9). Catalysed by valyl-tRNA synthetase: SAPIO_CDS1339.
* L-Aspartate => L-Aspartyl-tRNA(Asp). tRNA(Asp) + L-Aspartate + ATP <=> L-Aspartyl-tRNA(Asp) + Diphosphate + AMP (R05577, EC 6.1.1.12). Catalysed by aspartyl-tRNA synthetase: SAPIO_CDS5611; aspartyl-tRNA synthetase: SAPIO_CDS9895.
* L-Glutamate => L-Glutamyl-tRNA(Glu). tRNA(Glu) + L-Glutamate + ATP <=> L-Glutamyl-tRNA(Glu) + Diphosphate + AMP (R05578, EC 6.1.1.17). Catalysed by glutamyl-tRNA synthetase: SAPIO_CDS9735.
* L-Serine => L-Seryl-tRNA(Sec). ATP + L-Serine + tRNA(Sec) <=> AMP + Diphosphate + L-Seryl-tRNA(Sec) (R08218, EC 6.1.1.11). Catalysed by seryl-tRNA synthetase: SAPIO_CDS8743.

## Compounds on the reference map, across all species
L-Glutamate; Glycine; L-Alanine; L-Lysine; L-Aspartate; L-Arginine; L-Glutamine; L-Serine; L-Methionine; L-Tryptophan; L-Phenylalanine; L-Tyrosine; L-Cysteine; Tetrahydrofolate; L-Leucine; L-Histidine; L-Proline; L-Asparagine; L-Valine; L-Threonine; 10-Formyltetrahydrofolate; L-Isoleucine; L-Alanyl-tRNA; O-Phospho-L-serine; L-Lysyl-tRNA; L-Leucyl-tRNA; L-Arginyl-tRNA(Arg); Glutaminyl-tRNA; Glycyl-tRNA(Gly); L-Methionyl-tRNA; L-Seryl-tRNA(Ser); L-Valyl-tRNA(Val); L-Prolyl-tRNA(Pro); L-Tyrosyl-tRNA(Tyr); L-Aspartyl-tRNA(Asp); L-Glutamyl-tRNA(Glu); L-Histidyl-tRNA(His); L-Threonyl-tRNA(Thr); L-Cysteinyl-tRNA(Cys); L-Isoleucyl-tRNA(Ile); N-Formylmethionyl-tRNA; L-Asparaginyl-tRNA(Asn); L-Phenylalanyl-tRNA(Phe); L-Tryptophanyl-tRNA(Trp); L-Glutamyl-tRNA(Gln); L-Aspartyl-tRNA(Asn); L-Seryl-tRNA(Sec); L-Selenocysteinyl-tRNA(Sec); L-Pyrrolysine; O-Phosphoseryl-tRNA(Sec); O-Phosphoseryl-tRNA(Cys); L-Pyrrolysyl-tRNA(Pyl)

## Related pathways
* Alanine, aspartate and glutamate metabolism; Glycine, serine and threonine metabolism; Cysteine and methionine metabolism; Valine, leucine and isoleucine biosynthesis; Lysine biosynthesis; Arginine and proline metabolism; Histidine metabolism; Tryptophan metabolism; Phenylalanine, tyrosine and tryptophan biosynthesis
